Organism: Cajanus Cajan
Source: PigeonpeaCyc enzyme list, placed on PMN pathways by enzyme name (computationally predicted pathway/genome database)

Reaction steps:
1. ATP + acetyl-CoA + hydrogen carbonate => ADP + phosphate + malonyl-CoA + H+ (EC 6.4.1.2)
   enzyme: acetyl-CoA carboxylase, encoded by CAJAN_33027.1, CAJAN_18238.1, CAJAN_18479.1, CAJAN_18788.1, CAJAN_25915.1, CAJAN_30037.1, CAJAN_30048.1, CAJAN_30049.1, CAJAN_48468.1, CAJAN_13036.1, CAJAN_39757.1, CAJAN_05578.1, CAJAN_14599.1, CAJAN_48128.1, CAJAN_28965.1, CAJAN_28985.1, CAJAN_25715.1, CAJAN_23212.1, CAJAN_30558.1, CAJAN_22132.1, CAJAN_17021.1, CAJAN_28802.1, CAJAN_47470.1
2. malonyl-CoA + a soluble [acyl-carrier protein] => coenzyme A + a malonyl-[acp] (EC 2.3.1.39)
   enzyme: [acyl-carrier-protein] S-malonyltransferase, encoded by CAJAN_19846.1
   follows step 8, 7, 3
3. an acetyl-[acp] + a malonyl-[acp] + H+ => a soluble [acyl-carrier protein] + an acetoacetyl-[acp] + CO2 (EC 2.3.1.41, 2.3.1.179)
   no enzyme is linked to this step in the database
4. an acetoacetyl-[acp] + NADPH + H+ => a (3R)-3-hydroxybutanoyl-[acp] + NADP+ (EC 1.1.1.100)
   no enzyme is linked to this step in the database
5. a (3R)-3-hydroxybutanoyl-[acp] => H2O + a (2E)-but-2-enoyl-[acp] (EC 4.2.1.59)
   no enzyme is linked to this step in the database
6. a (2E)-but-2-enoyl-[acp] + NADPH + H+ => a butanoyl-[acp] + NADP+ (EC 1.3.1.39, 1.3.1.10)
   no enzyme is linked to this step in the database
7. a butanoyl-[acp] + a malonyl-[acp] + H+ => a 3-oxohexanoyl-[acp] + CO2 + a soluble [acyl-carrier protein] (EC 2.3.1.179, 2.3.1.41)
   no enzyme is linked to this step in the database
   follows step 2
8. a 3-oxohexanoyl-[acp] + 2 NADPH + 3 H+ + a malonyl-[acp] => a 3-oxooctanoyl-[acp] + 2 NADP+ + H2O + CO2 + a soluble [acyl-carrier protein]
   no enzyme is linked to this step in the database
   follows step 2
9. a 3-oxooctanoyl-[acp] + 2 NADPH + 2 H+ => an octanoyl-[acp] + 2 NADP+ + H2O
   no enzyme is linked to this step in the database

Genes (24): CAJAN_33027.1, CAJAN_18238.1, CAJAN_18479.1, CAJAN_18788.1, CAJAN_25915.1, CAJAN_30037.1, CAJAN_30048.1, CAJAN_30049.1, CAJAN_48468.1, CAJAN_13036.1, CAJAN_39757.1, CAJAN_05578.1, CAJAN_14599.1, CAJAN_48128.1, CAJAN_28965.1, CAJAN_28985.1, CAJAN_25715.1, CAJAN_23212.1, CAJAN_30558.1, CAJAN_22132.1, CAJAN_17021.1, CAJAN_28802.1, CAJAN_47470.1, CAJAN_19846.1

The pathway described above is: octanoyl-[acyl-carrier protein] biosynthesis (mitochondria, yeast)

Identifier: PWY-7388
Synonyms: octanoyl-ACP biosynthesis (mitochondria, yeast)
Pathway class: Fatty Acid Biosynthesis
Evidence in the reference record: computational
